Organism: Hymenobacter daecheongensis DSM 21074. Proteins placed by automatic annotation (unreviewed entries).

Other members. Genes: SAMN02745146_0650 (A0A1M6AID2)

Pathway: L-proline biosynthesis (amino-acid biosynthesis) in Hymenobacter daecheongensis DSM 21074.
